Organism: Marinobacter lutaoensis. Proteins placed by automatic annotation (unreviewed entries).

Sub-pathway: L-homoserine from L-aspartate
Step 1 of 3: aspartate kinase (EC 2.7.2.4). Genes: BTO32_15640 (A0A1V2DPG5)
  L-aspartate + ATP = 4-phospho-L-aspartate + ADP [RHEA:23776]
Step 2 of 3: aspartate-semialdehyde dehydrogenase (EC 1.2.1.11). Genes: asd (BTO32_08000, A0A1V2DU06)
  L-aspartate 4-semialdehyde + phosphate + NADP(+) = 4-phospho-L-aspartate + NADPH + H(+) [RHEA:24284]
Step 3 of 3: homoserine dehydrogenase (EC 1.1.1.3). Genes: BTO32_14185 (A0A1V2DQA0)
  L-homoserine + NAD(+) = L-aspartate 4-semialdehyde + NADH + H(+) [RHEA:15757]

Sub-pathway: O-succinyl-L-homoserine from L-homoserine
Step 1 of 1: homoserine O-succinyltransferase (EC 2.3.1.46). Genes: metXS (BTO32_16075, A0A1V2DNU3)
  L-homoserine + succinyl-CoA = O-succinyl-L-homoserine + CoA [RHEA:22008]

Sub-pathway: L-homocysteine from O-succinyl-L-homoserine
Step 1 of 1. Genes: metZ (BTO32_07945, A0A1V2DU18)
  O-succinyl-L-homoserine + hydrogen sulfide = L-homocysteine + succinate [RHEA:27826]

Sub-pathway: L-methionine from L-homocysteine (MetE route)
Step 1 of 1: 5-methyltetrahydropteroyltriglutamate--homocysteine S-methyltransferase (EC 2.1.1.14). Genes: metE (BTO32_04295, A0A1V2DVD1)
  5-methyltetrahydropteroyltri-L-glutamate + L-homocysteine = tetrahydropteroyltri-L-glutamate + L-methionine [RHEA:21196]

Sub-pathway: L-methionine from L-homocysteine (MetH route)
Step 1 of 1: methionine synthase (EC 2.1.1.13). Genes: BTO32_07810 (A0A1V2DUC4)
  (6S)-5-methyl-5,6,7,8-tetrahydrofolate + L-homocysteine = (6S)-5,6,7,8-tetrahydrofolate + L-methionine [RHEA:11172]

Pathway: L-methionine biosynthesis via de novo pathway (amino-acid biosynthesis) in Marinobacter lutaoensis.
